One subsystem of EMBL GEMs Aliivibrio wodanis, a genome-scale metabolic model of Aliivibrio wodanis: 39 reactions and 18 genes.
The model file names no subsystems; reactions are grouped by the subsystem or pathway that their identifiers have in BiGG, VMH, KEGG or MetaCyc, so a group may be only a fragment of its pathway.

reaction | equation | compartment | EC | gene rule | PMID
1,4-alpha-D-glucan transport via diffusion (extracellular to periplasm) irreversible | 1,4-alpha-D-glucan [extracellular space] -> 1,4-alpha-D-glucan [periplasm] | several | 2.4.1.161 | - | -
3OXOADPt LPAREN ex RPAREN | 3-Oxoadipate [extracellular space] <-> 3-Oxoadipate [periplasm] | several | - | - | -
Adenosine transport via diffusion (extracellular to periplasm) | Adenosine [extracellular space] <-> Adenosine [periplasm] | several | - | AWOD_RS03610 | -
Arsenate transporter (extracellular to periplasm) | Arsenate [extracellular space] <-> Arsenate [periplasm] | several | - | AWOD_RS16755 or AWOD_RS18100 | -
Chloramphenicol transport via TolC system | Chloramphenicol [periplasm] + H+ [periplasm] -> H+ [cytosol] + Chloramphenicol [extracellular space] | several | - | (AWOD_RS01865 and AWOD_RS04490 and AWOD_RS20250) or (AWOD_RS01865 and AWOD_RS20250 and AWOD_RS20255) | -
Deoxyadenosine transport via diffusion (extracellular to periplasm) | Deoxyadenosine [extracellular space] <-> Deoxyadenosine [periplasm] | several | - | AWOD_RS03610 | -
Deoxycytidine transport via diffusion (extracellular to periplasm) | Deoxycytidine [extracellular space] <-> Deoxycytidine [periplasm] | several | - | AWOD_RS03610 | -
Fatty acid (dodecanoate) transport via facilitated irreversible diffusion (extracellular to periplasm) | Dodecanoate (n-C12:0) [extracellular space] -> Dodecanoate (n-C12:0) [periplasm] | several | - | AWOD_RS07815 or AWOD_RS10005 or AWOD_RS17915 | -
Doxorubicin transport via TolC system | Doxorubicin [periplasm] + H+ [periplasm] -> H+ [cytosol] + Doxorubicin [extracellular space] | several | - | (AWOD_RS01865 and AWOD_RS04490 and AWOD_RS20250) or (AWOD_RS01865 and AWOD_RS20250 and AWOD_RS20255) | -
Deoxyuridine transport via diffusion (extracellular to periplasm) | Deoxyuridine [extracellular space] <-> Deoxyuridine [periplasm] | several | - | AWOD_RS03610 | -
Ferric-dicitrate transport via ton system (extracellular) | Fe(III)dicitrate [extracellular space] + H+ [periplasm] -> H+ [cytosol] + Fe(III)dicitrate [periplasm] | several | - | (tolQ and tolR and AWOD_RS08005 and AWOD_RS19165) or (tolQ and AWOD_RS13045 and AWOD_RS13880 and AWOD_RS19165) | -
Fe-enterobactin transport via ton system (extracellular) | Fe-enterobactin [extracellular space] + H+ [periplasm] -> H+ [cytosol] + Fe-enterobactin [periplasm] | several | - | tolQ and AWOD_RS13880 and AWOD_RS19165 | -
Fusidic acid transport via TolC system | Fusidic acid [periplasm] + H+ [periplasm] -> H+ [cytosol] + Fusidic acid [extracellular space] | several | - | (AWOD_RS01865 and AWOD_RS04490 and AWOD_RS20250) or (AWOD_RS01865 and AWOD_RS20250 and AWOD_RS20255) | -
Guanine transport via diffusion (extracellular to periplasm) | Guanine [extracellular space] <-> Guanine [periplasm] | several | - | AWOD_RS03610 or AWOD_RS16755 or AWOD_RS18100 | -
Bicarbonate transport via diffusion (extracellular to periplasm) | Bicarbonate [extracellular space] <-> Bicarbonate [periplasm] | several | - | - | -
Hexadecanoate transport via facilitated irreversible diffusion (extracellular to periplasm) | Hexadecanoate (n-C16:0) [extracellular space] -> Hexadecanoate (n-C16:0) [periplasm] | several | - | AWOD_RS07815 or AWOD_RS10005 or AWOD_RS17915 | -
Hexadecenoate transport via facilitated irreversible diffusion (extracellular to periplasm) | Hexadecenoate (n-C16:1) [extracellular space] -> Hexadecenoate (n-C16:1) [periplasm] | several | - | AWOD_RS07815 or AWOD_RS10005 or AWOD_RS17915 | -
4-hydroxyphenylacetate transport via diffusion (extracellular to periplasm) | 4-Hydroxyphenylacetate [extracellular space] <-> 4-Hydroxyphenylacetate [periplasm] | several | - | AWOD_RS02440 | -
Inosine transport via diffusion (extracellular to periplasm) | Inosine [extracellular space] <-> Inosine [periplasm] | several | - | AWOD_RS03610 | -
MaltopentaoseMaltotriose transport via diffusion (extracellular to periplasm) irreversible | Maltopentaose [extracellular space] -> Maltopentaose [periplasm] | several | - | - | -
MaltoseMaltotriose transport via diffusion (extracellular to periplasm) irreversible | Maltose [extracellular space] -> Maltose [periplasm] | several | - | - | -
Maltotriose transport via diffusion (extracellular to periplasm) irreversible | Maltotriose [extracellular space] -> Maltotriose [periplasm] | several | - | - | -
MaltotetraoseMaltotriose transport via diffusion (extracellular to periplasm) irreversible | Maltotetraose [extracellular space] -> Maltotetraose [periplasm] | several | - | - | -
Minocycline transport via TolC system | H+ [periplasm] + Minocycline [periplasm] -> H+ [cytosol] + Minocycline [extracellular space] | several | - | (AWOD_RS01865 and AWOD_RS04490 and AWOD_RS20250) or (AWOD_RS01865 and AWOD_RS20250 and AWOD_RS20255) | -
Nitrogen exchange, diffusion (extra-organism to periplasm) | Nitrogen [extracellular space] <-> Nitrogen [periplasm] | several | - | AWOD_RS16755 or AWOD_RS18100 | -
Octadecanoate transport via facilitated irreversible diffusion (extracellular to periplasm) | Octadecanoate (n-C18:0) [extracellular space] -> Octadecanoate (n-C18:0) [periplasm] | several | - | AWOD_RS07815 or AWOD_RS10005 or AWOD_RS17915 | -
Octadecenoate (n-C18:1) transport via facilitated irreversible diffusion (extracellular to periplasm) | Octadecenoate (n-C18:1) [extracellular space] -> Octadecenoate (n-C18:1) [periplasm] | several | - | AWOD_RS07815 or AWOD_RS10005 or AWOD_RS17915 | -
Oxalate:Formate antiporter (extracellular to periplasm) | Oxalate [extracellular space] <-> Oxalate [periplasm] | several | - | AWOD_RS16755 or AWOD_RS18100 | -
Protoheme transport irreversible out via diffusion (periplasm to extracellular) | Protoheme [periplasm] -> Protoheme [extracellular space] | several | - | - | -
Salmochelin S4 Fe III transport via ton system extracellular | H+ [periplasm] + Salmochelin-S4-Fe-III [extracellular space] -> H+ [cytosol] + Salmochelin-S4-Fe-III [periplasm] | several | - | tolQ and tolR and AWOD_RS14505 and AWOD_RS19165 | -
Toluene  outer membrane porin transport | Toluene [extracellular space] <-> Toluene [periplasm] | several | - | AWOD_RS16755 or AWOD_RS18100 | -
Tetradecanoate transport via facilitated irreversible diffusion (extracellular to periplasm) | Tetradecanoate (n-C14:0) [extracellular space] -> Tetradecanoate (n-C14:0) [periplasm] | several | - | AWOD_RS07815 or AWOD_RS10005 or AWOD_RS17915 | -
Tetradecenoate transport via facilitated irreversible diffusion (extracellular to periplasm) | Tetradecenoate (n-C14:1) [extracellular space] -> Tetradecenoate (n-C14:1) [periplasm] | several | - | AWOD_RS07815 or AWOD_RS10005 or AWOD_RS17915 | -
Tetracycline transport via TolC system | H+ [periplasm] + Tetracycline [periplasm] -> H+ [cytosol] + Tetracycline [extracellular space] | several | - | (AWOD_RS01865 and AWOD_RS04490 and AWOD_RS20250) or (AWOD_RS01865 and AWOD_RS20250 and AWOD_RS20255) | -
Uridine transport via diffusion (extracellular to periplasm) | Uridine [extracellular space] <-> Uridine [periplasm] | several | - | AWOD_RS03610 | -
Novobiocin transport via diffusion (extracellular to periplasm) | Novobiocin [extracellular space] <-> Novobiocin [periplasm] | several | - | none (spontaneous) | -
Novobiocin transport via TolC system | H+ [periplasm] + Novobiocin [periplasm] -> H+ [cytosol] + Novobiocin [extracellular space] | several | - | (AWOD_RS01865 and AWOD_RS04490 and AWOD_RS20250) or (AWOD_RS01865 and AWOD_RS20250 and AWOD_RS20255) | -
Rifampin transport via diffusion (extracellular to periplasm) | Rifampin [extracellular space] <-> Rifampin [periplasm] | several | - | none (spontaneous) | -
Rifampin transport via TolC system | H+ [periplasm] + Rifampin [periplasm] -> H+ [cytosol] + Rifampin [extracellular space] | several | - | (AWOD_RS01865 and AWOD_RS04490 and AWOD_RS20250) or (AWOD_RS01865 and AWOD_RS20250 and AWOD_RS20255) | -

Genes: AWOD_RS03610, AWOD_RS16755, AWOD_RS18100, AWOD_RS01865, AWOD_RS04490, AWOD_RS20250, AWOD_RS20255, AWOD_RS07815, AWOD_RS10005, AWOD_RS17915, tolQ, tolR, AWOD_RS08005, AWOD_RS19165, AWOD_RS13045, AWOD_RS13880, AWOD_RS02440, AWOD_RS14505

Subsystem: Transport, Outer Membrane